Bordetella pertussis H379

Carbohydrate-active enzymes of this genome, by CAZy family (locus or protein name [GenBank protein]).
Taxonomy ID: 520
Lineage: cellular organisms; Bacteria; Pseudomonadati; Pseudomonadota; Betaproteobacteria; Burkholderiales; Alcaligenaceae; Bordetella
Glycoside Hydrolases (GH) in 19 proteins; GlycosylTransferases (GT) in 33 proteins; Carbohydrate Esterases (CE) in 2 proteins; Carbohydrate-Binding Modules (CBM) in 7 proteins

GH3
  RD06_09695 [AMS84061.1]
GH13
  RD06_12755 [AMS84574.1]
  RD06_12760 [AMS85934.1]
GH23
  RD06_14080 [AMS84799.1]
  RD06_03760 [AMS85811.1]
GH23+CBM50+CBM50
  RD06_03065 [AMS82925.1]
GH24
  RD06_15835 [AMS85100.1]
GH31
  RD06_05255 [AMS83300.1]
GH73
  RD06_12510 (FlgJ) [AMS84532.1]
GH102
  RD06_02795 [AMS82879.1]
GH103
  RD06_14590 [AMS84881.1]
  RD06_08515 [AMS83858.1]
GHnc
  RD06_10045 [AMS84116.1]
  RD06_02390 [AMS82815.1]
  RD06_10785 [AMS84234.1]
GT2
  RD06_02950 [AMS82908.1]
  RD06_07750 [AMS83731.1]
  RD06_02110 [AMS82769.1]
  RD06_10315 [AMS84159.1]
  RD06_11265 (fragment) [AMS85916.1]
GT4
  RD06_03405 [AMS82984.1]
  RD06_03390 [AMS82981.1]
  RD06_03410 [AMS82985.1]
  RD06_00455 [AMS82476.1]
  RD06_07770 [AMS83735.1]
  RD06_03805 [AMS83054.1]
  RD06_11245 (TviE) [AMS84310.1]
  RD06_00440 [AMS82473.1]
  RD06_03400 [AMS82983.1]
  RD06_18885 [AMS85640.1]
  RD06_07740 [AMS83729.1]
  RD06_07755 [AMS83732.1]
  RD06_18600 [AMS85592.1]
GT9
  RD06_00480 [AMS82481.1]
  RD06_07785 [AMS83738.1]
GT19
  RD06_12245 [AMS84486.1]
GT28
  RD06_04095 [AMS83100.1]
GT30
  RD06_00485 [AMS82482.1]
GT51
  RD06_18515 [AMS85578.1]
  RD06_01645 [AMS82684.1]
  RD06_14735 [AMS84906.1]
  RD06_05555 [AMS85833.1]
GT104
  RD06_10065 [AMS84120.1]
GT107+GT107
  RD06_11220 [AMS84305.1]
GT119
  RD06_04090 [AMS83099.1]
  RD06_01905 [AMS82733.1]
GT121
  RD06_06955 [AMS83589.1]
GTnc
  RD06_06950 [AMS83588.1]
CE4+GH153
  RD06_10310 [AMS84158.1]
CE11
  RD06_04125 [AMS83106.1]
CBM48+GH13
  RD06_12765 [AMS84575.1]
  RD06_12770 [AMS84576.1]
  RD06_12775 [AMS84577.1]
CBM50
  RD06_18690 [AMS85608.1]
  RD06_08395 [AMS83837.1]
  RD06_04615 [AMS83188.1]